Fatty acid beta-oxidation in Saccharothrix tamanrassetensis

Class: Lipid metabolism. Proteins placed by automatic annotation (unreviewed entries).

Member: 3-hydroxyacyl-CoA dehydrogenase (EC 1.1.1.35). Genes: FHS29_002431 (A0A841CFS8), FHS29_004924 (A0A841CS84)
  a (3S)-3-hydroxyacyl-CoA + NAD(+) = a 3-oxoacyl-CoA + NADH + H(+) [RHEA:22432]
Other members. Genes: FHS29_000253 (A0A841C9R6)
